DCLK1: predicted functional interactions
Reactome functional interaction network. Organism: Homo sapiens.

DCLK1 has a predicted functional interaction (classifier score) with CDK16 (0.95), DCX (0.91), MAST2 (0.89), MAST3 (0.92), PPP1R9B (0.91), YWHAE (0.91).